A KEGG organism pathway
Organism: Yinghuangia sp. ASG 101 (Prokaryotes > Bacteria > Actinomycetota > Yinghuangia)
Derived from the reference map by orthology, which does not show that the pathway is active here.

[Reactions]
- Daidzin => Daidzein. Daidzin + H2O <=> Daidzein + beta-D-Glucose (R13051, EC 3.2.1.21). Catalysed by beta-glucosidase: LO772_02805, LO772_33255; beta-glucosidase: LO772_00280, LO772_04045, LO772_09165, LO772_31425.
- Genistin => Genistein. Genistin + H2O <=> Genistein + beta-D-Glucose (R13052, EC 3.2.1.21). Catalysed by beta-glucosidase: LO772_02805, LO772_33255; beta-glucosidase: LO772_00280, LO772_04045, LO772_09165, LO772_31425.
- Rutin => Isoquercitrin. Rutin + H2O <=> Isoquercitrin + beta-L-Rhamnose (R13063, EC 3.2.1.40). Catalysed by alpha-L-rhamnosidase: LO772_01110, LO772_26935, LO772_31805, LO772_33055.
- Isoquercitrin => Quercetin. Isoquercitrin + H2O <=> Quercetin + beta-D-Glucose (R13065, EC 3.2.1.21). Catalysed by beta-glucosidase: LO772_02805, LO772_33255; beta-glucosidase: LO772_00280, LO772_04045, LO772_09165, LO772_31425.
- Naringin => Naringenin 7-O-beta-D-glucoside. Naringin + H2O <=> Naringenin 7-O-beta-D-glucoside + beta-L-Rhamnose (R13064, EC 3.2.1.40). Catalysed by alpha-L-rhamnosidase: LO772_01110, LO772_26935, LO772_31805, LO772_33055.
- Naringenin 7-O-beta-D-glucoside => Naringenin. Naringenin 7-O-beta-D-glucoside + H2O <=> Naringenin + beta-D-Glucose (R13081, EC 3.2.1.21). Catalysed by beta-glucosidase: LO772_02805, LO772_33255; beta-glucosidase: LO772_00280, LO772_04045, LO772_09165, LO772_31425.

Name of this pathway: Degradation of flavonoids - Yinghuangia sp. ASG 101
KEGG pathway yia00946
Class: Metabolism > Biosynthesis of other secondary metabolites
